L-kynurenine degradation in Catellatospora chokoriensis

Class: Amino-acid degradation. Proteins placed by automatic annotation (unreviewed entries).

Sub-pathway: L-alanine and anthranilate from L-kynurenine
Step 1 of 1: kynureninase (EC 3.7.1.3). Genes: kynU (Cch02nite_69410, A0A8J3JYL2)
  3-hydroxy-L-kynurenine + H2O = 3-hydroxyanthranilate + L-alanine + H(+) [RHEA:25143]
  L-kynurenine + H2O = anthranilate + L-alanine + H(+) [RHEA:16813]
